Exchange/demand reaction in Photobacterium phosphoreum
Subsystem of Photobacterium_phosphoreum_A12_bc58_testmultiplegenomes (TheMEMOLab/SalmonMicrobialGenomeAtlas_SMGA), a genome-scale metabolic model of Photobacterium phosphoreum. It holds 121 reactions.
The model file names no subsystems; reactions are grouped by the subsystem or pathway that their identifiers have in BiGG, VMH, KEGG or MetaCyc, so a group may be only a fragment of its pathway.

1. DM_atp_c_
   ATP + H2O => H+ + ADP + Phosphate  (cytosol)

Boundary reactions, cytosol, both ways: 4,5-dihydroxy-2,3-pentanedione; Biomass: total.

Boundary reactions, extracellular space, both ways: 1,5-Diaminopentane; 4-Aminobutanoate; 4-Hydroxybenzoate; Acetate; N-Acetyl-D-glucosamine; Adenosylcobalamin; 2-Oxoglutarate; D-Alanine; L-Alanine; D-Alanyl-D-alanine; S-Adenosyl-L-methionine; L-Arabinose; Arbutin; L-Arginine; L-Asparagine; L-Aspartate; Biotin; Calcium; Cob(I)alamin; Cadmium; Cellobiose; Cys Gly; Choline; N,N'-diacetylchitobiose; Citrate; Chloride; CO2; Co2+; L-Carnitine; Copper; L-Cysteine; Deoxycytidine; Fe2+; Iron (Fe3+); Folate; Formate; D-Fructose; L-Fucose 1-phosphate; Fumarate; D-Glucose 6-phosphate; D-Galactose; Galactitol; D-Glucosamine; D-Glucose; L-Glutamine; L-Glutamate; Glycine; Glycine betaine; Glycerol; Glycerol 3-phosphate; glycys; H+; Hydrogen; H2O; Hexadecanoate (n-C16:0); Mercury charged 2; L-Histidine; Hypoxanthine; L-Isoleucine; Potassium; L-Lactate; L-Leucine; L-Lysine; L-Malate; Maltose; Maltohexaose; Maltotriose; D-Mannose; D-Mannose 6-phosphate; Melibiose; Methanol; D-Methionine; L-Methionine; L-methionine-R-sulfoxide; L-Methionine Sulfoxide; Magnesium; Manganese; D-Mannitol; Sodium; Nicotinate; Ammonium; Nickel; NMN; O2; Octadecanoate (n-C18:0); Ornithine; Oxalate; Pb; L-Phenylalanine; Protoheme; Phosphate; pnto_R; Diphosphate; Phenylpropanoate; L-Proline; Putrescine; Pyridoxal; D-Ribose; Riboflavin; Salicin; D-Sorbitol; L-Serine; Sulfate; Spermidine; Succinate; Sucrose; Thiamin; L-Threonine; Trehalose; L-Tryptophan; Tetradecanoate (n-C14:0); L-Tyrosine; Uracil; Urea; L-Valine; Xanthine; D-Xylose; Zinc.